Pathway: Phosphotransferase system (PTS) - Corynebacterium falsenii
KEGG pathway cfn02060
Organism: Corynebacterium falsenii (Prokaryotes > Bacteria > Actinomycetota > Corynebacterium)
Derived from the reference map by orthology, which does not show that the pathway is active here.
Class: Environmental Information Processing > Membrane transport

The phosphoenolpyruvate (PEP)-dependent phosphotransferase system (PTS) is a major mechanism used by bacteria for uptake of carbohydrates, particularly hexoses, hexitols, and disaccharides, where the source of energy is from PEP. The PTS consists of two general components, enzyme I (EI) and histidine phosphocarrier protein (HPr), and of membrane-bound sugar specific permeases (enzymes II). Each enzyme II (EII) complex consists of one or two hydrophobic integral membrane domains (domains C and D) and two hydrophilic domains (domains A and B). EII complexes may exist as distinct proteins or as a single multidomain protein. The PTS catalyzes the uptake of carbohydrates and their conversion into their respective phosphoesters during transport. There are four successive phosphoryl transfers in the PTS. Initial autophosphorylation of EI, using PEP as a substrate, is followed by transfer of the phosphoryl group from EI to HPr. EIIA catalyzes the self-phosphoryl transfer from HPr after which the phosphoryl group is transferred to histidine or cysteine residues of EIIB. The sugar is transported through the membrane-bound EIIC and is phosphorylated by the appropriate sugar-specific EIIB.

Interactions and regulation (reference wiring, genes placed by orthology):
- Key: -> activation, -| inhibition, => induced expression, =| repressed expression, --- binding, -+- dissociation, ..> indirect effect, -/- lost interaction, ... state change.
- D-Glucose is linked to CFAL_01220 [crr] (relation type not given)
- CFAL_01220 [crr] is linked to D-Glucose 6-phosphate (relation type not given)
- Maltose/D-Glucose is linked to CFAL_01220 [crr] (relation type not given)
- CFAL_01220 [crr] is linked to Maltose 6'-phosphate/D-Glucose 6-phosphate (relation type not given)
- Arbutin/Salicin/Cellobiose is linked to CFAL_01220 [crr] (relation type not given)
- CFAL_01220 [crr] is linked to Arbutin 6-phosphate/Salicin 6-phosphate/6-Phospho-beta-D-glucosyl-(1,4)-D-glucose (relation type not given)
- alpha,alpha-Trehalose is linked to CFAL_01220 [crr] (relation type not given)
- CFAL_01220 [crr] is linked to alpha,alpha'-Trehalose 6-phosphate (relation type not given)
- N-Acetylmuramate is linked to CFAL_01220 [crr] (relation type not given)
- CFAL_01220 [crr] is linked to N-Acetylmuramic acid 6-phosphate (relation type not given)

Genes:
- CFAL_01220: PTS sugar transporter subunit IIBC [K02777; EC 2.7.1.-]
